Organism: Oryza sativa Kitaake
Source: MapMan bin assignment (PLAZA 5.0)

Genes assigned to this bin (5):
OsKitaake12g194600, OsKitaake07g143100, OsKitaake04g189100, OsKitaake12g196100, OsKitaake02g245700

MapMan bin: Nucleotide metabolism > purines > salvage pathway > adenine phosphoribosyltransferase
Identifier: 6.1.3.1
Parent bin: Nucleotide metabolism > purines > salvage pathway
